One subsystem of EMBL GEMs Brachybacterium nesterenkovii CIP104813, a genome-scale metabolic model of Brachybacterium nesterenkovii CIP104813: 93 reactions and 83 genes.
The model file names no subsystems; reactions are grouped by the subsystem or pathway that their identifiers have in BiGG, VMH, KEGG or MetaCyc, so a group may be only a fragment of its pathway.

1. 4-aminobenzoate synthase, EC 4.1.3.38
   4-amino-4-deoxychorismate => 4-Aminobenzoate + H+ + Pyruvate  (cytosol)
   Genes: WP_087101677.1

2. 1-deoxy-D-xylulose 5-phosphate synthase, EC 2.2.1.7
   Glyceraldehyde 3-phosphate + H+ + Pyruvate => CO2 + 1-deoxy-D-xylulose 5-phosphate  (cytosol)
   Genes: WP_087102364.1

3. 1-deoxy-D-xylulose reductoisomerase, EC 1.1.1.267
   1-deoxy-D-xylulose 5-phosphate + H+ + NADPH => 2-C-methyl-D-erythritol 4-phosphate + NADP+  (cytosol)
   Genes: WP_087102562.1

4. 2-C-methyl-D-erythritol 4-phosphate cytidylyltransferase, EC 2.7.7.60
   2-C-methyl-D-erythritol 4-phosphate + CTP + H+ => 4-(cytidine 5'-diphospho)-2-C-methyl-D-erythritol + Diphosphate  (cytosol)
   Genes: WP_087101811.1

5. 4-(cytidine 5'-diphospho)-2-C-methyl-D-erythritol kinase, EC 2.7.1.148
   4-(cytidine 5'-diphospho)-2-C-methyl-D-erythritol + ATP => 2-phospho-4-(cytidine 5'-diphospho)-2-C-methyl-D-erythritol + ADP + H+  (cytosol)
   Genes: WP_087105105.1

6. 2-C-methyl-D-erythritol 2,4-cyclodiphosphate synthase, EC 4.6.1.12
   2-phospho-4-(cytidine 5'-diphospho)-2-C-methyl-D-erythritol => 2-C-methyl-D-erythritol 2,4-cyclodiphosphate + CMP  (cytosol)
   Genes: WP_087101807.1

7. 2C-methyl-D-erythritol 2,4 cyclodiphosphate dehydratase
   2-C-methyl-D-erythritol 2,4-cyclodiphosphate + NADH => 1-hydroxy-2-methyl-2-(E)-butenyl 4-diphosphate + H2O + NAD+  (cytosol)
   Genes: WP_087102598.1

8. 1-hydroxy-2-methyl-2-(E)-butenyl 4-diphosphate reductase (dmpp), EC 1.17.1.2
   H+ + 1-hydroxy-2-methyl-2-(E)-butenyl 4-diphosphate + NADH => Dimethylallyl diphosphate + H2O + NAD+  (cytosol)
   Genes: WP_087104180.1 or WP_087104905.1

9. Dimethylallyltranstransferase, EC 2.5.1.1
   Dimethylallyl diphosphate + Isopentenyl diphosphate => Geranyl diphosphate + Diphosphate  (cytosol)
   Genes: WP_087102726.1 or WP_087104708.1

10. Geranyltranstransferase, EC 2.5.1.10
   Geranyl diphosphate + Isopentenyl diphosphate => Farnesyl diphosphate + Diphosphate  (cytosol)
   Genes: WP_087102726.1 or WP_087103120.1

11. Octaprenyl pyrophosphate synthase, EC 2.5.1.90
   Farnesyl diphosphate + 5 Isopentenyl diphosphate => All-trans-Octaprenyl diphosphate + 5 Diphosphate  (cytosol)
   Genes: WP_087104416.1

12. 1,4-dihydroxy-2-naphthoate octaprenyltransferase
   1,4-Dihydroxy-2-naphthoate + All-trans-Octaprenyl diphosphate => 2-Demethylmenaquinone 8 + CO2 + H+ + Diphosphate  (cytosol)
   Genes: WP_087102791.1

13. Isopentenyl-diphosphate D-isomerase, EC 5.3.3.2
   Isopentenyl diphosphate <=> Dimethylallyl diphosphate  (cytosol)
   Genes: WP_087104707.1

14. 1-hydroxy-2-methyl-2-(E)-butenyl 4-diphosphate reductase (ipdp), EC 1.17.1.2
   H+ + 1-hydroxy-2-methyl-2-(E)-butenyl 4-diphosphate + NADH => H2O + Isopentenyl diphosphate + NAD+  (cytosol)
   Genes: WP_087104180.1 or WP_087104905.1

15. Pyridoxine 5'-phosphate synthase
   1-deoxy-D-xylulose 5-phosphate + NAD+ + O-Phospho-4-hydroxy-L-threonine => CO2 + H+ + 2 H2O + NADH + Pyridoxine 5'-phosphate + Phosphate  (cytosol)

16. Pyridoxine 5'-phosphate oxidase, EC 1.4.3.5
   O2 + Pyridoxine 5'-phosphate => Hydrogen peroxide + Pyridoxal 5'-phosphate  (cytosol)
   Genes: WP_087105062.1

17. D-alanine transaminase
   D-Alanine + Pyridoxal 5'-phosphate => Pyridoxamine 5'-phosphate + Pyruvate  (cytosol)

18. Hypothetical enyme, EC 3.1.3.74
   H2O + Pyridoxamine 5'-phosphate => Phosphate + Pyridoxamine  (cytosol)
   Genes: WP_087104836.1

19. Pyridoxamine 5'-phosphate oxidase, EC 1.4.3.5
   H2O + O2 + Pyridoxamine 5'-phosphate => Hydrogen peroxide + Ammonium + Pyridoxal 5'-phosphate  (cytosol)
   Genes: WP_087105062.1

20. Alanine transaminase
   L-Alanine + Pyridoxal 5'-phosphate => Pyridoxamine 5'-phosphate + Pyruvate  (cytosol)

21. Pyridoxal 5-phosphate phosphatase, EC 3.1.3.74
   H2O + Pyridoxal 5'-phosphate => Phosphate + Pyridoxal  (cytosol)
   Genes: WP_087103628.1 or WP_087104836.1

22. Pyridoxal kinase, EC 2.7.1.35
   ATP + Pyridoxal => ADP + H+ + Pyridoxal 5'-phosphate  (cytosol)

23. Pyridoxine 5-phosphate phosphatase, EC 3.1.3.74
   H2O + Pyridoxine 5'-phosphate => Phosphate + Pyridoxine  (cytosol)
   Genes: WP_087103628.1 or WP_087104836.1

24. Aspartate 1-decarboxylase, EC 4.1.1.15
   L-Aspartate + H+ => Beta-Alanine + CO2  (cytosol)
   Genes: WP_087104148.1

25. Pantothenate synthase, EC 6.3.2.1
   Beta-Alanine + ATP + (R)-Pantoate => AMP + H+ + (R)-Pantothenate + Diphosphate  (cytosol)
   Genes: WP_087104131.1

26. Pantothenate kinase, EC 2.7.1.33
   ATP + (R)-Pantothenate => D-4'-Phosphopantothenate + ADP + H+  (cytosol)
   Genes: WP_087103097.1

27. Phosphopantothenate-cysteine ligase, EC 6.3.2.5
   D-4'-Phosphopantothenate + CTP + L-Cysteine => N-((R)-4-Phosphopantothenoyl)-L-cysteine + CMP + H+ + Diphosphate  (cytosol)
   Genes: WP_087104822.1

28. Phosphopantothenoylcysteine decarboxylase, EC 4.1.1.36
   N-((R)-4-Phosphopantothenoyl)-L-cysteine + H+ => CO2 + Pantetheine 4'-phosphate  (cytosol)
   Genes: WP_087104822.1

29. Pantetheine-phosphate adenylyltransferase, EC 2.7.7.3
   ATP + H+ + Pantetheine 4'-phosphate => Dephospho-CoA + Diphosphate  (cytosol)
   Genes: WP_087104544.1

30. Dephospho-CoA kinase, EC 2.7.1.24
   ATP + Dephospho-CoA => ADP + CoA + H+  (cytosol)
   Genes: WP_087103943.1 or WP_087104906.1

31. Biotin synthase, EC 2.8.1.6
   Dethiobiotin + 2 Sulfur <=> Biotin + Hydrogen sulfide  (cytosol)

32. Dihydrofolate synthase, EC 6.3.2.17
   ATP + Dihydropteroate + L-Glutamate => ADP + 7,8-Dihydrofolate + H+ + Phosphate  (cytosol)
   Genes: WP_087102507.1

33. Dihydrofolate reductase, EC 1.5.1.3
   7,8-Dihydrofolate + H+ + NADPH <=> NADP+ + 5,6,7,8-Tetrahydrofolate  (cytosol)

34. Erythrose 4-phosphate dehydrogenase, EC 1.2.1.72
   D-Erythrose 4-phosphate + H2O + NAD+ <=> 4-Phospho-D-erythronate + 2 H+ + NADH  (cytosol)

35. Erythronate 4-phosphate (4per) dehydrogenase, EC 1.1.1.290
   4-Phospho-D-erythronate + NAD+ <=> H+ + NADH + 2-Oxo-3-hydroxy-4-phosphobutanoate  (cytosol)

36. O-Phospho-4-hydroxy-L-threonine:2-oxoglutarate aminotransferase, EC 2.6.1.52
   L-Glutamate + 2-Oxo-3-hydroxy-4-phosphobutanoate <=> 2-Oxoglutarate + O-Phospho-4-hydroxy-L-threonine  (cytosol)
   Genes: WP_087105124.1

37. 2-oxoglutarate decarboxylase, EC 4.1.1.71
   2-Oxoglutarate + H+ + Thiamine diphosphate => CO2 + Succinate semialdehyde-thiamin diphosphate anion  (cytosol)
   Genes: WP_087103539.1

38. 2-succinyl-6-hydroxy-2,4-cyclohexadiene 1-carboxylate synthase
   Isochorismate + Succinate semialdehyde-thiamin diphosphate anion => 2-Succinyl-6-hydroxy-2,4-cyclohexadiene-1-carboxylate + Pyruvate + Thiamine diphosphate  (cytosol)
   Genes: WP_087103539.1

39. O-succinylbenzoate-CoA synthase, EC 4.2.1.113
   2-Succinyl-6-hydroxy-2,4-cyclohexadiene-1-carboxylate => H2O + O-Succinylbenzoate  (cytosol)
   Genes: WP_087103541.1

40. O-succinylbenzoate-CoA ligase, EC 6.2.1.26
   ATP + CoA + O-Succinylbenzoate => AMP + Diphosphate + O-Succinylbenzoyl-CoA  (cytosol)
   Genes: WP_087102789.1

41. Naphthoate synthase, EC 4.1.3.36
   O-Succinylbenzoyl-CoA => CoA + 1,4-Dihydroxy-2-naphthoate  (cytosol)
   Genes: WP_087102787.1

42. 4-Hydroxy-L-threonine synthase, EC 4.2.3.1
   H2O + O-Phospho-4-hydroxy-L-threonine => 4-Hydroxy-L-threonine + Phosphate  (cytosol)
   Genes: WP_087104721.1

43. 4-Hydroxy-L-threonine kinase, EC 2.7.1
   4-Hydroxy-L-threonine + ATP => ADP + H+ + O-Phospho-4-hydroxy-L-threonine  (cytosol)

44. FAD reductase, EC 1.5.1.45
   FAD + H+ + NADH => FADH2 + NAD+  (cytosol)
   Genes: WP_087103453.1

45. GDP diphosphokinase, EC 2.7.6.5
   ATP + GDP => AMP + H+ + Guanosine 3',5'-bis(diphosphate)  (cytosol)

46. Guanosine-3',5'-bis(diphosphate) 3'-diphosphatase, EC 3.1.7.2
   H2O + Guanosine 3',5'-bis(diphosphate) => GDP + Diphosphate  (cytosol)
   Genes: WP_087105131.1

47. Glutathione oxidoreductase, EC 1.8.1.7
   Oxidized glutathione + H+ + NADPH <=> 2 Reduced glutathione + NADP+  (cytosol)
   Genes: WP_055085869.1 or WP_087101797.1

48. GTP cyclohydrolase I, EC 3.5.4.16
   GTP + H2O => 2-Amino-4-hydroxy-6-(erythro-1,2,3-trihydroxypropyl)dihydropteridine triphosphate + Formate + H+  (cytosol)
   Genes: WP_087104154.1

49. Dihydroneopterin triphosphate pyrophosphatase, EC 3.6.1.67
   2-Amino-4-hydroxy-6-(erythro-1,2,3-trihydroxypropyl)dihydropteridine triphosphate + H2O => Dihydroneopterin monophosphate + H+ + Diphosphate  (cytosol)
   Genes: WP_087103317.1 or WP_087104372.1 or WP_087104497.1 or WP_087105155.1

50. Dihydroneopterin monophosphate dephosphorylase, EC 3.6.1.-
   Dihydroneopterin monophosphate + H2O => Dihydroneopterin + Phosphate  (cytosol)
   Genes: WP_087101670.1 or WP_087104372.1 or WP_087104497.1

51. GTP diphosphokinase, EC 2.7.6.5
   ATP + GTP => AMP + Guanosine 3'-diphosphate 5'-triphosphate + H+  (cytosol)
   Genes: WP_087102673.1

52. Guanosine 3'-diphosphate 5'-triphosphate 3'-diphosphatase, EC 3.1.7.2
   Guanosine 3'-diphosphate 5'-triphosphate + H2O => GTP + Diphosphate  (cytosol)
   Genes: WP_087105131.1

53. Hydroxyethylthiazole kinase, EC 2.7.1.50
   4-Methyl-5-(2-hydroxyethyl)-thiazole + ATP => 4-Methyl-5-(2-phosphoethyl)-thiazole + ADP + H+  (cytosol)
   Genes: WP_087103453.1

54. Thiamine-phosphate diphosphorylase, EC 2.5.1.3
   2-Methyl-4-amino-5-hydroxymethylpyrimidine diphosphate + 4-Methyl-5-(2-phosphoethyl)-thiazole + H+ => Diphosphate + Thiamin monophosphate  (cytosol)
   Genes: WP_087103455.1

55. Thiamine-phosphate kinase, EC 2.7.4.16
   ATP + Thiamin monophosphate => ADP + Thiamine diphosphate  (cytosol)
   Genes: WP_087105193.1

56. Hydroxymethylpyrimidine kinase (ATP), EC 2.7.1.49
   4-Amino-5-hydroxymethyl-2-methylpyrimidine + ATP => 4-Amino-2-methyl-5-phosphomethylpyrimidine + ADP + H+  (cytosol)
   Genes: WP_087101571.1 or WP_087103457.1 or WP_087104212.1

57. Phosphomethylpyrimidine kinase, EC 2.7.4.7
   4-Amino-2-methyl-5-phosphomethylpyrimidine + ATP => 2-Methyl-4-amino-5-hydroxymethylpyrimidine diphosphate + ADP  (cytosol)
   Genes: WP_087101571.1 or WP_087103457.1 or WP_087104212.1

58. Isochorismate synthase, EC 5.4.4.2
   Chorismate <=> Isochorismate  (cytosol)
   Genes: WP_087103535.1

59. Lipoyl(octanoyl) transferase
   H+ + Octanoyl-ACP (n-C8:0ACP) => Acyl carrier protein + Octanoate (protein bound)  (cytosol)
   Genes: WP_087101966.1

60. Lipoate synthase
   [4Fe-4S] iron-sulfur cluster + 2 S-Adenosyl-L-methionine + H+ + NAD+ + Octanoate (protein bound) => [2Fe-2S] iron-sulfur cluster + 2 5'-Deoxyadenosine + 2 Fe2+ + Lipoate (protein bound) + 2 L-Methionine + NADH  (cytosol)
   Genes: WP_087101965.1

61. Biotin synthase
   [2Fe-2S] iron-sulfur cluster + S-Adenosyl-L-methionine + Dethiobiotin => [2Fe-1S] desulfurated iron-sulfur cluster + Biotin + 5'-Deoxyadenosine + H+ + L-Methionine  (cytosol)

62. ISC [2Fe-2S] regeneration
   [2Fe-1S] desulfurated iron-sulfur cluster + IscS with bound sulfur + IscU scaffold protein => 4 H+ + IscS sulfur acceptor protein + IscU with bound [2Fe-2S] cluster  (cytosol)
   Genes: WP_087101938.1 and WP_087104749.1

63. ISC Cysteine desulfuration
   L-Cysteine + IscS sulfur acceptor protein => L-Alanine + IscS with bound sulfur  (cytosol)
   Genes: WP_087104749.1

64. ISC [2Fe-2S] Synthesis II
   FADH2 + 2 Fe2+ + 2 IscS with bound sulfur + IscU with bound [2Fe-2S] cluster => FAD + 6 H+ + 2 IscS sulfur acceptor protein + IscU with two bound [2Fe-2S] clusters  (cytosol)

65. ISC [4Fe-4S] Reduction
   FADH2 + 2 H+ + IscU with two bound [2Fe-2S] clusters => FAD + IscU with bound [4Fe-4S] cluster  (cytosol)
   Genes: WP_087101938.1

66. ISC [4Fe-4S] Transfer
   4 H+ + IscU with bound [4Fe-4S] cluster => [4Fe-4S] iron-sulfur cluster + IscU scaffold protein  (cytosol)

67. ISC [2Fe-2S] Transfer
   4 H+ + IscU with bound [2Fe-2S] cluster => [2Fe-2S] iron-sulfur cluster + IscU scaffold protein  (cytosol)

68. 5'-deoxyadenosine nuclosidase
   5'-Deoxyadenosine + H2O => 5'-deoxyribose + Adenine  (cytosol)
   Genes: WP_087101880.1

69. Ferrochelatase, EC 4.99.1.1
   Fe2+ + Protoporphyrin => 2 H+ + Protoheme  (cytosol)
   Genes: WP_087102168.1

70. Sirohydrochlorin ferrochelatase, EC 4.99.1.4
   Fe2+ + Sirohydrochlorin => 3 H+ + Siroheme  (cytosol)
   Genes: WP_087104363.1 or WP_087105129.1

71. 3-methyl-2-oxobutanoate hydroxymethyltransferase, EC 2.1.2.11
   3-Methyl-2-oxobutanoate + H2O + 5,10-Methylenetetrahydrofolate => 2-Dehydropantoate + 5,6,7,8-Tetrahydrofolate  (cytosol)
   Genes: WP_087101949.1

72. 2-dehydropantoate 2-reductase, EC 1.1.1.169
   2-Dehydropantoate + H+ + NADPH => NADP+ + (R)-Pantoate  (cytosol)
   Genes: WP_087104358.1 or WP_087104820.1

73. NAD diphosphatase, EC 3.6.1.9
   H2O + NAD+ => AMP + 2 H+ + NMN  (cytosol)
   Genes: WP_087104374.1 or WP_087105051.1

74. NAD kinase, EC 2.7.1.23
   ATP + NAD+ => ADP + H+ + NADP+  (cytosol)
   Genes: WP_087105210.1

75. NAD synthase (nh3), EC 6.3.1.5
   ATP + Deamino-NAD+ + Ammonium => AMP + H+ + NAD+ + Diphosphate  (cytosol)
   Genes: WP_087104079.1

76. Nicotinamidase, EC 3.5.1.19
   H2O + Nicotinamide => Nicotinate + Ammonium  (cytosol)
   Genes: WP_087102882.1

77. Nicotinic acid mononucleotide pyrophosphorylase, EC 6.3.4.21
   ATP + H2O + Nicotinate + 5-Phospho-alpha-D-ribose 1-diphosphate => ADP + Nicotinate D-ribonucleotide + Phosphate + Diphosphate  (cytosol)
   Genes: WP_087102266.1

78. Riboflavin kinase, EC 2.7.1.26
   ATP + Riboflavin => ADP + FMN + H+  (cytosol)
   Genes: WP_087102203.1 or WP_087103695.1

79. FMN adenylyltransferase, EC 2.7.7.2
   ATP + FMN + H+ => FAD + Diphosphate  (cytosol)
   Genes: WP_087103695.1

80. FMN reductase, EC 1.5.1.42
   FMN + H+ + NADH => Reduced FMN + NAD+  (cytosol)
   Genes: WP_087103351.1 or WP_087104469.1 or WP_087104569.1

81. FMN reductase, EC 1.5.1.39
   FMN + H+ + NADPH => Reduced FMN + NADP+  (cytosol)
   Genes: WP_087103351.1 or WP_087104469.1

82. Coproporphyrinogen oxidase (O2 required), EC 1.3.3.3
   Coproporphyrinogen III + 2 H+ + O2 => 2 CO2 + 2 H2O + Protoporphyrinogen IX  (cytosol)
   Genes: WP_087104474.1

83. Protoporphyrinogen oxidase (aerobic), EC 1.3.3.4
   1.5 O2 + Protoporphyrinogen IX => 3 H2O + Protoporphyrin  (cytosol)
   Genes: WP_087102165.1 or WP_087104726.1

84. Glutamate-1-semialdehyde aminotransferase, EC 5.4.3.8
   L-Glutamate 1-semialdehyde <=> 5-Amino-4-oxopentanoate  (cytosol)
   Genes: WP_087102176.1

85. Porphobilinogen synthase, EC 4.2.1.24
   2 5-Amino-4-oxopentanoate => H+ + 2 H2O + Porphobilinogen  (cytosol)
   Genes: WP_087102174.1

86. Hydroxymethylbilane synthase, EC 4.3.1.8
   H2O + 4 Porphobilinogen => Hydroxymethylbilane + 4 Ammonium  (cytosol)
   Genes: WP_087102170.1

87. Uroporphyrinogen-III synthase, EC 4.2.1.75
   Hydroxymethylbilane => H2O + Uroporphyrinogen III  (cytosol)
   Genes: WP_087102172.1 or WP_087105099.1

88. Uroporphyrinogen methyltransferase, EC 2.1.1.107
   2 S-Adenosyl-L-methionine + Uroporphyrinogen III => 2 S-Adenosyl-L-homocysteine + Dihydrosirohydrochlorin + H+  (cytosol)
   Genes: WP_087101559.1 or WP_087104363.1 or WP_087105129.1

89. Sirohydrochlorin dehydrogenase (NAD), EC 1.3.1.76
   Dihydrosirohydrochlorin + NAD+ => H+ + NADH + Sirohydrochlorin  (cytosol)
   Genes: WP_087104363.1 or WP_087105129.1

90. SHCHD3
   Dihydrosirohydrochlorin + NAD+ => H+ + NADH + Sirohydrochlorin 2  (cytosol)
   Genes: WP_087104363.1

91. Uroporphyrinogen decarboxylase (uroporphyrinogen III), EC 4.1.1.37
   4 H+ + Uroporphyrinogen III => 4 CO2 + Coproporphyrinogen III  (cytosol)
   Genes: WP_087102186.1

92. Glutamyl-tRNA reductase, EC 1.2.1.70
   L-Glutamyl-tRNA(Glu) + H+ + NADPH => L-Glutamate 1-semialdehyde + NADP+ + TRNA (Glu)  (cytosol)
   Genes: WP_087102162.1

93. Glutamyl-tRNA synthetase, EC 6.1.1.24
   ATP + L-Glutamate + TRNA (Glu) => AMP + L-Glutamyl-tRNA(Glu) + Diphosphate  (cytosol)
   Genes: WP_087104792.1

Subsystem: Cofactor and Prosthetic Group Biosynthesis